Pathway: Glycosaminoglycan biosynthesis - keratan sulfate - Oryctolagus cuniculus (rabbit)
KEGG pathway ocu00533
Organism: Oryctolagus cuniculus (rabbit) (Eukaryotes > Animals > Mammals > Lagomorpha)
Genes are placed on KEGG's reference pathway by orthology. The organism may not use every step.
Class: Metabolism > Glycan biosynthesis and metabolism

Keratan sulfate (KS) is a glycosaminoglycan with the basic disaccharide unit of N-acetyllactosamine, Gal(b1-4)GlcNAc(b1-3), with sulfate esters at C-6 of GlcNAc and Gal residues. There are two types of KS distinguished by the protein linkage: type I for N-linked via the N-glycan core structure and type II for O-linked via the O-glycan core 2 structure.

Genes
- FUT8 (100341974): fucosyltransferase 8 [K00717; EC 2.4.1.68]
- B4GALT1 (100345726): beta-1,4-galactosyltransferase 1 [K07966; EC 2.4.1.22, 2.4.1.90, 2.4.1.38, 2.4.1.-]
- B4GALT2 (100351419): beta-1,4-galactosyltransferase 2 [K07967; EC 2.4.1.22, 2.4.1.90, 2.4.1.38, 2.4.1.-]
- B4GALT3 (100358436): beta-1,4-galactosyltransferase 3 [K07968; EC 2.4.1.90, 2.4.1.38, 2.4.1.-]
- B3GNT2 (100342947): UDP-GlcNAc:betaGal beta-1,3-N-acetylglucosaminyltransferase 2 [K00741; EC 2.4.1.149]
- 100351319: carbohydrate sulfotransferase 6 [K09671; EC 2.8.2.-]
- B4GALT4 (100357504): beta-1,4-galactosyltransferase 4 [K07969; EC 2.4.1.90, 2.4.1.275, 2.4.1.-]
- B3GNT7 (100342627): UDP-GlcNAc:betaGal beta-1,3-N-acetylglucosaminyltransferase 7 [K09664; EC 2.4.1.-]
- CHST1 (100348291): carbohydrate sulfotransferase 1 [K01022; EC 2.8.2.21]
- ST3GAL3 (100353106): ST3 beta-galactoside alpha-2,3-sialyltransferase 3 [K00781; EC 2.4.3.6]
- CHST2 (100355215): carbohydrate sulfotransferase 2 [K04745; EC 2.8.2.-]
- CHST4 (100345750): carbohydrate sulfotransferase 4 [K04746; EC 2.8.2.-]
- ST3GAL1 (100339631): ST3 beta-galactoside alpha-2,3-sialyltransferase 1 [K00780; EC 2.4.3.2, 2.4.3.4]
- ST3GAL2 (100339474): ST3 beta-galactoside alpha-2,3-sialyltransferase 2 [K03368; EC 2.4.3.2, 2.4.3.4]

Related pathways
- N-Glycan biosynthesis; Mucin type O-glycan biosynthesis

References
- Funderburgh JL. Keratan sulfate: structure, biosynthesis, and function. Glycobiology 10:951-958 (2000) doi:10.1093/glycob/10.10.951
- Seko A and Yamashita K. beta1,3-N-Acetylglucosaminyltransferase-7 (beta3Gn-T7) acts efficiently on keratan sulfate-related glycans. FEBS Lett 556:216-20 (2004) doi:10.1016/S0014-5793(03)01440-6
- Seko A et al. Beta 1,4-galactosyltransferase (beta 4GalT)-IV is specific for GlcNAc 6-O-sulfate. Beta 4GalT-IV acts on keratan sulfate-related glycans and a precursor glycan of 6-sulfosialyl-Lewis X. J Biol Chem 278:9150-8 (2003) doi:10.1074/jbc.M211480200
